Alanine and aspartate metabolism in Capnocytophaga ochracea str Holt 25
Subsystem of AGORA2 Capnocytophaga ochracea str Holt 25, a genome-scale metabolic model of Capnocytophaga ochracea str Holt 25, version 2.01. It holds 11 reactions and 12 genes.

- 2-Oxosuccinamate + H2O <-> Ammonium + Oxaloacetate in the cytosol. 2-oxosuccinamate amidohydrolase, encoded by HMPREF1319_RS00620.
- 2-Oxoglutarate + L-aspartate <-> L-glutamate + Oxaloacetate in the cytosol. Aspartate Transaminase (EC 2.6.1.1), encoded by 1125719.3.1388.peg. Rhea 21827; KEGG R00355; MetaNetX MNXR96079.
- erythro-3-Hydroxy-L-aspartate <-> Ammonium + Oxaloacetate in the cytosol. erythro-3-hydroxy-Ls-aspartate ammonia-lyase (oxaloacetate-forming), encoded by WP_002673716.1.
- L-alanine + H2O + NAD+ -> H+ + NADH + Ammonium + Pyruvate in the cytosol. L-alanine dehydrogenase (EC 1.4.1.1), encoded by 1125719.3.426.peg.
- L-alanine <-> D-alanine in the cytosol. Alanine Racemase (EC 5.1.1.1), encoded by 1125719.3.2205.peg. Rhea 20252; KEGG R00401; MetaNetX MNXR95693.
- 2 D-alanine + ATP -> ADP + D-Alanyl-D-alanine + H+ + phosphate in the cytosol. D-alanine--D-alanine ligase (EC 6.3.2.4), no gene assigned. MetaNetX MNXR614.
- N(omega)-(L-Arginino)succinate <-> L-arginine + Fumarate in the cytosol. Argininosuccinate Lyase (EC 4.3.2.1), encoded by 1125719.3.1349_25.peg. Rhea 24023; KEGG R01086; MetaNetX MNXR95948.
- N-acetyl-L-aspartate(2-) + H2O -> Acetate + L-aspartate in the cytosol. N-Acetyl-L-Aspartate Amidohydrolase (EC 3.5.1.15), encoded by HMPREF1319_RS07080. MetaNetX MNXR101806.
- L-aspartate + ATP + Ammonium -> AMP + L-asparagine + H+ + Diphosphate in the cytosol. asparagine synthetase (EC 6.3.1.1), encoded by 1125719.3.2023.peg. MetaNetX MNXR81756.
- L-asparagine + H2O -> L-aspartate + Ammonium in the cytosol. L-Asparagine Amidohydrolase / Cyanoamino Acid Metabolism / Nitrogen Metabolism Ec:3.5.1.1 Ec:3.5.1.38, encoded by 1125719.3.1905_15.peg or 1125719.3.733_15.peg. MetaNetX MNXR81754.
- L-aspartate -> Fumarate + Ammonium in the cytosol. L-aspartase (EC 4.3.1.1), encoded by WP_002673069.1 or HMPREF1319_RS08060. Rhea 16604; KEGG R00490; MetaNetX MNXR96099.